A KEGG organism pathway
Organism: Brugia malayi (filaria) (Eukaryotes > Animals > other Ecdysozoa > Nematodes)
Projected from a reference pathway through KEGG orthologs, so not all of it need apply to this organism.

Reactions:
  L-Tyrosine => L-Tyrosyl-tRNA(Tyr). ATP + L-Tyrosine + tRNA(Tyr) <=> AMP + Diphosphate + L-Tyrosyl-tRNA(Tyr) (R02918, EC 6.1.1.1). Catalysed by tyrosyl-tRNA synthetase: Bma-yars-1 (BM_BM7239), Bma-yars-2 (BM_BM13961).
  L-Alanine => L-Alanyl-tRNA. ATP + L-Alanine + tRNA(Ala) <=> AMP + Diphosphate + L-Alanyl-tRNA (R03038, EC 6.1.1.7). Catalysed by alanyl-tRNA synthetase: Bm9427 (BM_BM9427), Bma-aars-2 (BM_BM13678).
  L-Arginine => L-Arginyl-tRNA(Arg). ATP + L-Arginine + tRNA(Arg) <=> AMP + Diphosphate + L-Arginyl-tRNA(Arg) (R03646, EC 6.1.1.19). Catalysed by arginyl-tRNA synthetase: Bma-rars-1 (BM_BM3629), Bma-rars-2 (BM_BM2473).
  L-Asparagine => L-Asparaginyl-tRNA(Asn). ATP + L-Asparagine + tRNA(Asn) <=> AMP + Diphosphate + L-Asparaginyl-tRNA(Asn) (R03648, EC 6.1.1.22). Catalysed by asparaginyl-tRNA synthetase: Bma-nars-2 (BM_BM6985).
  L-Asparaginyl-tRNA(Asn) => L-Aspartyl-tRNA(Asn). L-Asparaginyl-tRNA(Asn) + L-Glutamate + Orthophosphate + ADP <=> L-Aspartyl-tRNA(Asn) + L-Glutamine + ATP + H2O (R04212, EC 6.3.5.6). Catalysed by aspartyl-tRNA(Asn)/glutamyl-tRNA(Gln) amidotransferase subunit A: Bm13821 (BM_BM13821); aspartyl-tRNA(Asn)/glutamyl-tRNA(Gln) amidotransferase subunit B: Bm2668 (BM_BM2668); aspartyl-tRNA(Asn)/glutamyl-tRNA(Gln) amidotransferase subunit C: Bm6979 (BM_BM6979).
  L-Cysteine => L-Cysteinyl-tRNA(Cys). ATP + L-Cysteine + tRNA(Cys) <=> AMP + Diphosphate + L-Cysteinyl-tRNA(Cys) (R03650, EC 6.1.1.16). Catalysed by cysteinyl-tRNA synthetase: Bma-cars-1.2 (BM_BM12638).
  L-Glutamine => Glutaminyl-tRNA. ATP + L-Glutamine + tRNA(Gln) <=> AMP + Diphosphate + Glutaminyl-tRNA (R03652, EC 6.1.1.18). Catalysed by glutaminyl-tRNA synthetase: Bma-qars-1 (BM_BM13816).
  Glutaminyl-tRNA => L-Glutamyl-tRNA(Gln). Glutaminyl-tRNA + L-Glutamate + Orthophosphate + ADP <=> L-Glutamyl-tRNA(Gln) + L-Glutamine + ATP + H2O (R03905, EC 6.3.5.7). Catalysed by aspartyl-tRNA(Asn)/glutamyl-tRNA(Gln) amidotransferase subunit A: Bm13821; aspartyl-tRNA(Asn)/glutamyl-tRNA(Gln) amidotransferase subunit B: Bm2668; aspartyl-tRNA(Asn)/glutamyl-tRNA(Gln) amidotransferase subunit C: Bm6979.
  Glycine => Glycyl-tRNA(Gly). ATP + Glycine + tRNA(Gly) <=> AMP + Diphosphate + Glycyl-tRNA(Gly) (R03654, EC 6.1.1.14). Catalysed by glycyl-tRNA synthetase: Bma-gars-1 (BM_BM5713).
  L-Histidine => L-Histidyl-tRNA(His). ATP + L-Histidine + tRNA(His) <=> AMP + Diphosphate + L-Histidyl-tRNA(His) (R03655, EC 6.1.1.21). Catalysed by histidyl-tRNA synthetase: Bma-hars-1 (BM_BM13923).
  L-Isoleucine => L-Isoleucyl-tRNA(Ile). ATP + L-Isoleucine + tRNA(Ile) <=> AMP + Diphosphate + L-Isoleucyl-tRNA(Ile) (R03656, EC 6.1.1.5). Catalysed by isoleucyl-tRNA synthetase: Bma-iars-1 (BM_BM13726).
  L-Leucine => L-Leucyl-tRNA. ATP + L-Leucine + tRNA(Leu) <=> AMP + Diphosphate + L-Leucyl-tRNA (R03657, EC 6.1.1.4). Catalysed by leucyl-tRNA synthetase: Bma-lars-2 (BM_BM7489).
  L-Lysine => L-Lysyl-tRNA. ATP + L-Lysine + tRNA(Lys) <=> AMP + Diphosphate + L-Lysyl-tRNA (R03658, EC 6.1.1.6). Catalysed by lysyl-tRNA synthetase, class II: Bma-kars-1 (BM_BM13920).
  L-Methionine => L-Methionyl-tRNA. ATP + L-Methionine + tRNA(Met) <=> AMP + Diphosphate + L-Methionyl-tRNA (R03659, EC 6.1.1.10). Catalysed by methionyl-tRNA synthetase: Bma-mars-1 (BM_BM4545), Bm7240 (BM_BM7240).
  L-Phenylalanine => L-Phenylalanyl-tRNA(Phe). ATP + L-Phenylalanine + tRNA(Phe) <=> AMP + Diphosphate + L-Phenylalanyl-tRNA(Phe) (R03660, EC 6.1.1.20). Catalysed by phenylalanyl-tRNA synthetase alpha chain: Bma-fars-1 (BM_BM10312), Bma-fars-2 (BM_BM13983); phenylalanyl-tRNA synthetase beta chain: Bma-fars-3 (BM_BM13948).
  L-Proline => L-Prolyl-tRNA(Pro). ATP + L-Proline + tRNA(Pro) <=> AMP + Diphosphate + L-Prolyl-tRNA(Pro) (R03661, EC 6.1.1.15). Catalysed by prolyl-tRNA synthetase: Bma-pars-2 (BM_BM6054); bifunctional glutamyl/prolyl-tRNA synthetase: Bma-pars-1.1 (BM_BM5875).
  L-Serine => L-Seryl-tRNA(Ser). ATP + L-Serine + tRNA(Ser) <=> AMP + Diphosphate + L-Seryl-tRNA(Ser) (R03662, EC 6.1.1.11). Catalysed by seryl-tRNA synthetase: Bma-sars-2 (BM_BM13950), Bma-sars-1 (BM_BM2816).
  L-Threonine => L-Threonyl-tRNA(Thr). ATP + L-Threonine + tRNA(Thr) <=> AMP + Diphosphate + L-Threonyl-tRNA(Thr) (R03663, EC 6.1.1.3). Catalysed by threonyl-tRNA synthetase: Bma-tars-1 (BM_BM13878).
  L-Tryptophan => L-Tryptophanyl-tRNA(Trp). ATP + L-Tryptophan + tRNA(Trp) <=> AMP + Diphosphate + L-Tryptophanyl-tRNA(Trp) (R03664, EC 6.1.1.2). Catalysed by tryptophanyl-tRNA synthetase: Bma-prx-10 (BM_BM724), Bma-wars-1 (BM_BM7157).
  L-Valine => L-Valyl-tRNA(Val). ATP + L-Valine + tRNA(Val) <=> AMP + Diphosphate + L-Valyl-tRNA(Val) (R03665, EC 6.1.1.9). Catalysed by valyl-tRNA synthetase: Bma-vars-1 (BM_BM7405), Bma-glp-4 (BM_BM7171).
  L-Aspartate => L-Aspartyl-tRNA(Asp). tRNA(Asp) + L-Aspartate + ATP <=> L-Aspartyl-tRNA(Asp) + Diphosphate + AMP (R05577, EC 6.1.1.12). Catalysed by aspartyl-tRNA synthetase: Bma-dars-2 (BM_BM15491); aspartyl-tRNA synthetase: Bma-dars-1 (BM_BM13741).
  L-Glutamate => L-Glutamyl-tRNA(Glu). tRNA(Glu) + L-Glutamate + ATP <=> L-Glutamyl-tRNA(Glu) + Diphosphate + AMP (R05578, EC 6.1.1.17). Catalysed by glutamyl-tRNA synthetase: Bma-ears-2 (BM_BM347); bifunctional glutamyl/prolyl-tRNA synthetase: Bma-pars-1.1.
  L-Serine => L-Seryl-tRNA(Sec). ATP + L-Serine + tRNA(Sec) <=> AMP + Diphosphate + L-Seryl-tRNA(Sec) (R08218, EC 6.1.1.11). Catalysed by seryl-tRNA synthetase: Bma-sars-2, Bma-sars-1.
  O-Phosphoseryl-tRNA(Sec) => L-Selenocysteinyl-tRNA(Sec). O-Phosphoseryl-tRNA(Sec) + Selenophosphoric acid + H2O <=> L-Selenocysteinyl-tRNA(Sec) + 2 Orthophosphate (R08224, EC 2.9.1.2). Catalysed by O-phospho-L-seryl-tRNASec:L-selenocysteinyl-tRNA synthase: Bma-secs-1 (BM_BM14816).

Compounds on the reference map, across all species:
L-Glutamate; Glycine; L-Alanine; L-Lysine; L-Aspartate; L-Arginine; L-Glutamine; L-Serine; L-Methionine; L-Tryptophan; L-Phenylalanine; L-Tyrosine; L-Cysteine; Tetrahydrofolate; L-Leucine; L-Histidine; L-Proline; L-Asparagine; L-Valine; L-Threonine; 10-Formyltetrahydrofolate; L-Isoleucine; L-Alanyl-tRNA; O-Phospho-L-serine; L-Lysyl-tRNA; L-Leucyl-tRNA; L-Arginyl-tRNA(Arg); Glutaminyl-tRNA; Glycyl-tRNA(Gly); L-Methionyl-tRNA; L-Seryl-tRNA(Ser); L-Valyl-tRNA(Val); L-Prolyl-tRNA(Pro); L-Tyrosyl-tRNA(Tyr); L-Aspartyl-tRNA(Asp); L-Glutamyl-tRNA(Glu); L-Histidyl-tRNA(His); L-Threonyl-tRNA(Thr); L-Cysteinyl-tRNA(Cys); L-Isoleucyl-tRNA(Ile); N-Formylmethionyl-tRNA; L-Asparaginyl-tRNA(Asn); L-Phenylalanyl-tRNA(Phe); L-Tryptophanyl-tRNA(Trp); L-Glutamyl-tRNA(Gln); L-Aspartyl-tRNA(Asn); L-Seryl-tRNA(Sec); L-Selenocysteinyl-tRNA(Sec); L-Pyrrolysine; O-Phosphoseryl-tRNA(Sec); O-Phosphoseryl-tRNA(Cys); L-Pyrrolysyl-tRNA(Pyl)

Name of this pathway: Aminoacyl-tRNA biosynthesis - Brugia malayi (filaria)
KEGG pathway bmy00970
Class: Genetic Information Processing > Translation

Related pathways:
  Alanine, aspartate and glutamate metabolism; Glycine, serine and threonine metabolism; Cysteine and methionine metabolism; Valine, leucine and isoleucine biosynthesis; Arginine and proline metabolism; Histidine metabolism; Tryptophan metabolism; Phenylalanine, tyrosine and tryptophan biosynthesis
